Lipoprotein biosynthesis (diacylglyceryl transfer) in Dyella monticola

Class: Protein modification. Proteins placed by automatic annotation (unreviewed entries).

Member: phosphatidylglycerol--prolipoprotein diacylglyceryl transferase (EC 2.5.1.145). Genes: lgt (DWU98_00950, A0A370XA17)
  L-cysteinyl-[prolipoprotein] + a 1,2-diacyl-sn-glycero-3-phospho-(1'-sn-glycerol) = an S-1,2-diacyl-sn-glyceryl-L-cysteinyl-[prolipoprotein] + sn-glycerol 1-phosphate + H(+) [RHEA:56712]
